# Valine, leucine and isoleucine biosynthesis - Francisella adeliensis
KEGG pathway fad00290
Organism: Francisella adeliensis (Prokaryotes > Bacteria > other Gammaproteobacteria > Francisella)
Projected from a reference pathway through KEGG orthologs, so not all of it need apply to this organism.
Class: Metabolism > Amino acid metabolism

[Valine/isoleucine biosynthesis, pyruvate => valine / 2-oxobutanoate => isoleucine (module M00019, complete in this genome)]
(1) Pyruvate => (S)-2-Acetolactate. (S)-2-Acetolactate + CO2 <=> 2 Pyruvate (R00226, EC 2.2.1.6). Catalysed by acetolactate synthase I/II/III large subunit: ilvB (CDH04_00120), CDH04_08035; acetolactate synthase I/III small subunit: CDH04_00125.
(2) (S)-2-Acetolactate <=> 3-Hydroxy-3-methyl-2-oxobutanoic acid (R05071, EC 1.1.1.86). Catalysed by ketol-acid reductoisomerase: CDH04_00300.
(3) 3-Hydroxy-3-methyl-2-oxobutanoic acid <=> (R)-2,3-Dihydroxy-3-methylbutanoate. (R)-2,3-Dihydroxy-3-methylbutanoate + NADP+ <=> 3-Hydroxy-3-methyl-2-oxobutanoic acid + NADPH + H+ (R04440, EC 1.1.1.86). Catalysed by ketol-acid reductoisomerase: CDH04_00300.
Alternative to steps 2-3: (S)-2-Acetolactate => (R)-2,3-Dihydroxy-3-methylbutanoate. (R)-2,3-Dihydroxy-3-methylbutanoate + NADP+ <=> (S)-2-Acetolactate + NADPH + H+ (R04439, EC 1.1.1.86). Catalysed by ketol-acid reductoisomerase: CDH04_00300.
(4) (R)-2,3-Dihydroxy-3-methylbutanoate => 3-Methyl-2-oxobutanoic acid. (R)-2,3-Dihydroxy-3-methylbutanoate <=> 3-Methyl-2-oxobutanoic acid + H2O (R04441, EC 4.2.1.9). Catalysed by dihydroxy-acid dehydratase: ilvD (CDH04_00110).
(5) 3-Methyl-2-oxobutanoic acid => L-Valine. L-Valine + 2-Oxoglutarate <=> 3-Methyl-2-oxobutanoic acid + L-Glutamate (R01214, EC 2.6.1.42). Catalysed by branched-chain amino acid aminotransferase: CDH04_00115, CDH04_06060.
(6) New starting compound: 2-Oxobutanoate => (S)-2-Aceto-2-hydroxybutanoate. Pyruvate + 2-Oxobutanoate <=> (S)-2-Aceto-2-hydroxybutanoate + CO2 (R08648, EC 2.2.1.6). Catalysed by acetolactate synthase I/II/III large subunit: ilvB, CDH04_08035; acetolactate synthase I/III small subunit: CDH04_00125.
(7) (S)-2-Aceto-2-hydroxybutanoate <=> (R)-3-Hydroxy-3-methyl-2-oxopentanoate (R05069, EC 1.1.1.86). Catalysed by ketol-acid reductoisomerase: CDH04_00300.
(8) (R)-3-Hydroxy-3-methyl-2-oxopentanoate <=> (R)-2,3-Dihydroxy-3-methylpentanoate. (R)-2,3-Dihydroxy-3-methylpentanoate + NADP+ <=> (R)-3-Hydroxy-3-methyl-2-oxopentanoate + NADPH + H+ (R05068, EC 1.1.1.86). Catalysed by ketol-acid reductoisomerase: CDH04_00300.
(9) (R)-2,3-Dihydroxy-3-methylpentanoate => (S)-3-Methyl-2-oxopentanoic acid. (R)-2,3-Dihydroxy-3-methylpentanoate <=> (S)-3-Methyl-2-oxopentanoic acid + H2O (R05070, EC 4.2.1.9). Catalysed by dihydroxy-acid dehydratase: ilvD.
(10) (S)-3-Methyl-2-oxopentanoic acid => L-Isoleucine. L-Isoleucine + 2-Oxoglutarate <=> (S)-3-Methyl-2-oxopentanoic acid + L-Glutamate (R02199, EC 2.6.1.42). Catalysed by branched-chain amino acid aminotransferase: CDH04_00115, CDH04_06060.

[Leucine biosynthesis, 2-oxoisovalerate => 2-oxoisocaproate (module M00432, complete in this genome)]
(1) 3-Methyl-2-oxobutanoic acid + Acetyl-CoA => alpha-Isopropylmalate. alpha-Isopropylmalate + CoA <=> Acetyl-CoA + 3-Methyl-2-oxobutanoic acid + H2O (R01213, EC 2.3.3.13). Catalysed by 2-isopropylmalate synthase: CDH04_06055.
(2) alpha-Isopropylmalate <=> (2R,3S)-3-Isopropylmalate. alpha-Isopropylmalate <=> 2-Isopropylmaleate + H2O (R03968, EC 4.2.1.33). Catalysed by 3-isopropylmalate/(R)-2-methylmalate dehydratase large subunit: leuC (CDH04_06050); 3-isopropylmalate/(R)-2-methylmalate dehydratase small subunit: leuD (CDH04_06045). Then: (2R,3S)-3-Isopropylmalate <=> 2-Isopropylmaleate + H2O (R04001, EC 4.2.1.33). Catalysed by 3-isopropylmalate/(R)-2-methylmalate dehydratase large subunit: leuC; 3-isopropylmalate/(R)-2-methylmalate dehydratase small subunit: leuD.
(3) (2R,3S)-3-Isopropylmalate => 4-Methyl-2-oxopentanoate. (2R,3S)-3-Isopropylmalate + NAD+ <=> (2S)-2-Isopropyl-3-oxosuccinate + NADH + H+ (R04426, EC 1.1.1.85). Catalysed by 3-isopropylmalate dehydrogenase: leuB (CDH04_06040). Then: 4-Methyl-2-oxopentanoate + CO2 <=> (2S)-2-Isopropyl-3-oxosuccinate (R01652). Non-enzymatic.

[Isoleucine biosynthesis, pyruvate => 2-oxobutanoate (module M00535, partly present)]
(1) Pyruvate => (R)-2-Methylmalate. Reaction R07399. No gene is listed for this step.
(2) (R)-2-Methylmalate => 2-Methylmaleate. (R)-2-Methylmalate <=> 2-Methylmaleate + H2O (R03896, EC 4.2.1.35). Catalysed by 3-isopropylmalate/(R)-2-methylmalate dehydratase large subunit: leuC; 3-isopropylmalate/(R)-2-methylmalate dehydratase small subunit: leuD.
(3) 2-Methylmaleate => D-erythro-3-Methylmalate. 2-Methylmaleate + H2O <=> D-erythro-3-Methylmalate (R03898, EC 4.2.1.35). Catalysed by 3-isopropylmalate/(R)-2-methylmalate dehydratase large subunit: leuC; 3-isopropylmalate/(R)-2-methylmalate dehydratase small subunit: leuD.
(4) D-erythro-3-Methylmalate => 2-Oxobutanoate. 2-Oxobutanoate + CO2 + NADH + H+ <=> D-erythro-3-Methylmalate + NAD+ (R00994, EC 1.1.1.85). Catalysed by 3-isopropylmalate dehydrogenase: leuB.

[Further reactions]
L-Threonine => 2-Oxobutanoate. L-Threonine <=> 2-Oxobutanoate + Ammonia (R00996, EC 4.3.1.19). Catalysed by L-serine/L-threonine ammonia-lyase: CDH04_04535.
L-Leucine <=> 4-Methyl-2-oxopentanoate. L-Leucine + 2-Oxoglutarate <=> 4-Methyl-2-oxopentanoate + L-Glutamate (R01090, EC 2.6.1.42). Catalysed by branched-chain amino acid aminotransferase: CDH04_00115, CDH04_06060.

[Modules complete in this genome]
Valine/isoleucine biosynthesis, pyruvate => valine / 2-oxobutanoate => isoleucine (M00019)
Isoleucine biosynthesis, threonine => 2-oxobutanoate => isoleucine (M00570)
Leucine biosynthesis, 2-oxoisovalerate => 2-oxoisocaproate (M00432)
